KBase model GCF_000092305.1: Pentose phosphate pathway
Organism: Methanocaldococcus infernus ME
6 reactions and 7 genes.
The model file names no subsystems; reactions are grouped by the subsystem or pathway that their identifiers have in BiGG, VMH, KEGG or MetaCyc, so a group may be only a fragment of its pathway.

reaction | equation | compartment | EC | gene rule | PMID
sedoheptulose-7-phosphate:D-glyceraldehyde-3-phosphate glyceronetransferase | Glyceraldehyde3-phosphate + Sedoheptulose7-phosphate ⇌ D-fructose-6-phosphate + D-Erythrose4-phosphate | cytosol | 2.2.1.2 | fsa [METIN_RS06785] | -
Sedoheptulose-7-phosphate:D-glyceraldehyde-3-phosphate glycolaldehyde transferase | Glyceraldehyde3-phosphate + Sedoheptulose7-phosphate ⇌ ribose-5-phosphate + D-Xylulose5-phosphate | cytosol | 2.2.1.1 | METIN_RS00910 or METIN_RS06455 | -
D-ribose-5-phosphate aldose-ketose-isomerase | ribose-5-phosphate ⇌ D-Ribulose5-phosphate | cytosol | 5.3.1.6 | rpiA [METIN_RS03375] | -
D-Ribulose-5-phosphate 3-epimerase | D-Ribulose5-phosphate ⇌ D-Xylulose5-phosphate | cytosol | 5.1.3.1 | rpe [METIN_RS00915] | -
D-arabino-hex-3-ulose-6-phosphate formaldehyde-lyase (D-ribulose-5-phosphate-forming) | Formaldehyde + D-Ribulose5-phosphate ⇌ D-arabino-6-Phospho-hex-3-ulose | cytosol | 4.1.2.43 | METIN_RS06465 | -
ATP:D-ribose-5-phosphate diphosphotransferase | ATP + ribose-5-phosphate ⇌ AMP + H+ + PRPP | cytosol | 2.7.6.1 | METIN_RS04580 | -

Genes: rpiA, rpe, METIN_RS06465, fsa, METIN_RS04580, METIN_RS00910, METIN_RS06455